D-Amino acid metabolism - Thalassotalea nanhaiensis
KEGG pathway tnn00470
Organism: Thalassotalea nanhaiensis (Prokaryotes > Bacteria > other Gammaproteobacteria > Thalassotalea)
Genes are placed on KEGG's reference pathway by orthology. The organism may not use every step.
Only part of this genome's gene assignments is listed here.
Class: Metabolism > Metabolism of other amino acids

Reactions:
D-Ornithine <=> 5-Amino-2-oxopentanoic acid. D-Ornithine + 2-Oxo acid <=> 5-Amino-2-oxopentanoic acid + D-Amino acid (R02459, EC 2.6.1.21). Catalysed by D-alanine transaminase: dat (RI845_05410).
D-Arginine <=> 5-Guanidino-2-oxopentanoate. D-Arginine + 2-Oxo acid <=> 5-Guanidino-2-oxopentanoate + D-Amino acid (R02924, EC 2.6.1.21). Catalysed by D-alanine transaminase: dat.
L-Alanine <=> D-Alanine (R00401, EC 5.1.1.1). Catalysed by alanine racemase: alr (RI845_09400).
D-Alanine <=> Pyruvate. D-Alanine + 2-Oxoglutarate <=> Pyruvate + D-Glutamate (R01148, EC 2.6.1.21). Catalysed by D-alanine transaminase: dat.
D-Alanine <=> Pyruvate. D-Amino acid + Pyruvate <=> 2-Oxo acid + D-Alanine (R01344, EC 2.6.1.21). Catalysed by D-alanine transaminase: dat.
D-Glutamate => UDP-N-acetylmuramoyl-L-alanyl-D-glutamate. ATP + UDP-N-acetylmuramoyl-L-alanine + D-Glutamate <=> ADP + Orthophosphate + UDP-N-acetylmuramoyl-L-alanyl-D-glutamate (R02783, EC 6.3.2.9). Catalysed by UDP-N-acetylmuramoylalanine--D-glutamate ligase: murD (RI845_16280).
D-Phenylalanine <=> Phenylpyruvate. D-Phenylalanine + 2-Oxoglutarate <=> Phenylpyruvate + D-Glutamate (R01582, EC 2.6.1.21). Catalysed by D-alanine transaminase: dat.
LL-2,6-Diaminoheptanedioate <=> meso-2,6-Diaminoheptanedioate (R02735, EC 5.1.1.7). Catalysed by diaminopimelate epimerase: dapF (RI845_01890).
D-Lysine => 6-Amino-2-oxohexanoate. D-Lysine + 2-Oxo acid <=> 6-Amino-2-oxohexanoate + D-Amino acid (R02851, EC 2.6.1.21). Catalysed by D-alanine transaminase: dat.
